Pathway: Carbon fixation in photosynthetic organisms - Acinetobacter towneri
KEGG pathway atg00710
Organism: Acinetobacter towneri (Prokaryotes > Bacteria > other Gammaproteobacteria > Acinetobacter)
Genes are placed on KEGG's reference pathway by orthology. The organism may not use every step.
Class: Metabolism > Energy metabolism

CAM (Crassulacean acid metabolism), dark (module M00168, complete in this genome)
1. Phosphoenolpyruvate + CO2 => Oxaloacetate. Orthophosphate + Oxaloacetate <=> H2O + Phosphoenolpyruvate + CO2 (R00345, EC 4.1.1.31). Catalysed by phosphoenolpyruvate carboxylase: ppc (J4G44_02760).
2. Oxaloacetate => (S)-Malate. (S)-Malate + NAD+ <=> Oxaloacetate + NADH + H+ (R00342, EC 1.1.1.37). Catalysed by malate dehydrogenase: J4G44_04755.

Reductive pentose phosphate cycle (Calvin cycle) (module M00165, partly present)
1. CO2 + D-Ribulose 1,5-bisphosphate => 3-Phospho-D-glycerate. Reaction R00024. No gene is listed for this step.
2. 3-Phospho-D-glycerate => 3-Phospho-D-glyceroyl phosphate. ATP + 3-Phospho-D-glycerate <=> ADP + 3-Phospho-D-glyceroyl phosphate (R01512, EC 2.7.2.3). Catalysed by phosphoglycerate kinase: J4G44_09445.
3. 3-Phospho-D-glyceroyl phosphate => D-Glyceraldehyde 3-phosphate. D-Glyceraldehyde 3-phosphate + Orthophosphate + NAD+ <=> 3-Phospho-D-glyceroyl phosphate + NADH + H+ (R01061, EC 1.2.1.12). Catalysed by glyceraldehyde 3-phosphate dehydrogenase (phosphorylating): J4G44_07015, J4G44_07295.
4. D-Glyceraldehyde 3-phosphate <=> Glycerone phosphate (R01015, EC 5.3.1.1). Catalysed by triosephosphate isomerase (TIM): J4G44_04005.
5. D-Glyceraldehyde 3-phosphate + Glycerone phosphate => D-Fructose 1,6-bisphosphate. D-Fructose 1,6-bisphosphate <=> Glycerone phosphate + D-Glyceraldehyde 3-phosphate (R01068, EC 4.1.2.13). Catalysed by fructose-bisphosphate aldolase, class II: J4G44_09435.
6. D-Fructose 1,6-bisphosphate => D-Fructose 6-phosphate. D-Fructose 1,6-bisphosphate + H2O <=> D-Fructose 6-phosphate + Orthophosphate (R00762, EC 3.1.3.11). Catalysed by fructose-1,6-bisphosphatase I: J4G44_06740.
7. D-Fructose 6-phosphate + D-Glyceraldehyde 3-phosphate <=> D-Erythrose 4-phosphate + D-Xylulose 5-phosphate (R01067, EC 2.2.1.1). Catalysed by transketolase: tkt (J4G44_07810).
8. D-Erythrose 4-phosphate + Glycerone phosphate => Sedoheptulose 1,7-bisphosphate. Sedoheptulose 1,7-bisphosphate <=> Glycerone phosphate + D-Erythrose 4-phosphate (R01829, EC 4.1.2.13). Catalysed by fructose-bisphosphate aldolase, class II: J4G44_09435.
9. From the product of step 7: D-Erythrose 4-phosphate + D-Fructose 6-phosphate => Sedoheptulose 7-phosphate + D-Glyceraldehyde 3-phosphate. Sedoheptulose 7-phosphate + D-Glyceraldehyde 3-phosphate <=> D-Erythrose 4-phosphate + D-Fructose 6-phosphate (R08575, EC 2.2.1.2). Catalysed by transaldolase: tal (J4G44_09560).
10. From the product of step 8: Sedoheptulose 1,7-bisphosphate => Sedoheptulose 7-phosphate. Reaction R01845. No gene is listed for this step.
11. Sedoheptulose 7-phosphate + D-Glyceraldehyde 3-phosphate <=> D-Ribose 5-phosphate + D-Xylulose 5-phosphate (R01641, EC 2.2.1.1). Catalysed by transketolase: tkt.
12. D-Ribose 5-phosphate <=> D-Ribulose 5-phosphate (R01056, EC 5.3.1.6). Catalysed by ribose 5-phosphate isomerase A: rpiA (J4G44_09140).
13. From the product of step 11: D-Xylulose 5-phosphate => D-Ribulose 5-phosphate. D-Ribulose 5-phosphate <=> D-Xylulose 5-phosphate (R01529, EC 5.1.3.1). Catalysed by ribulose-phosphate 3-epimerase: rpe (J4G44_12170).
14. D-Ribulose 5-phosphate => D-Ribulose 1,5-bisphosphate. Reaction R01523. No gene is listed for this step.

Further reactions
  (S)-Malate <=> Pyruvate + CO2. (S)-Malate + NADP+ <=> Pyruvate + CO2 + NADPH + H+ (R00216, EC 1.1.1.40). Catalysed by malate dehydrogenase (oxaloacetate-decarboxylating)(NADP+): J4G44_10800.

Modules complete in this genome
  CAM (Crassulacean acid metabolism), dark (M00168)
